Urate degradation in Kineococcus aurantiacus

Class: Purine metabolism. Proteins placed by automatic annotation (unreviewed entries).

Sub-pathway: (S)-allantoin from urate
Step 1 of 3: factor independent urate hydroxylase (EC 1.7.3.3). Genes: BJ968_004048 (A0A7Y9DPV2)
  urate + O2 + H2O = 5-hydroxyisourate + H2O2 [RHEA:21368]
